One subsystem of 2740516.4 (emmamglass/ProbioticsAndWomensHealth), a genome-scale metabolic model of Pseudomonas ceruminis: 5 reactions and 5 genes.
The model file names no subsystems; reactions are grouped by the subsystem or pathway that their identifiers have in BiGG, VMH, KEGG or MetaCyc, so a group may be only a fragment of its pathway.
Gene identifiers with a prefix, such as pjd:Pjdr2_3275, appear to be sequence matches in KEGG and can belong to other species.

reaction | equation | compartment | EC | gene rule | PMID
Estrone 3-sulfate sulfohydrolase | Estrone 3-sulfate + H2O -> Estrone + Sulfate + H+ | cytosol | 3.1.6.1, 3.1.6.2 | pjd:Pjdr2_3275 or vir:X953_15095 or pcay:FRD00_07775 | -
Cortol:NAD+ oxidoreductase | Cortol + NAD <-> Urocortisol + NADH + H+ | cytosol | 1.1.1.53 | nfr:ERS450000_00698 or auh:AWM75_00685 | -
Cortolone:NAD+ oxidoreductase | Cortolone + NAD <-> Urocortisone + NADH + H+ | cytosol | 1.1.1.53 | nfr:ERS450000_00698 or auh:AWM75_00685 | -
3Alpha,20Alpha,21-Trihydroxy-5Beta-Pregnane-11-One:Nad+ Oxidoreductase | 3alpha,20alpha,21-Trihydroxy-5beta-pregnane-11-one + NAD <-> 5beta-Pregnane-3alpha,21-diol-11,20-dione + NADH + H+ | cytosol | 1.1.1.53 | nfr:ERS450000_00698 or auh:AWM75_00685 | -
Pregnanediol:NAD+ oxidoreductase | Diol + NAD <-> 3alpha-Hydroxy-5beta-pregnane-20-one + NADH + H+ | cytosol | 1.1.1.53 | nfr:ERS450000_00698 or auh:AWM75_00685 | -

Subsystem: Steroid hormone biosynthesis